A KEGG organism pathway
Organism: Ruminococcaceae bacterium CPB6 (Prokaryotes > Bacteria > Clostridia > unclassified Oscillospiraceae)
Projected from a reference pathway through KEGG orthologs, so not all of it need apply to this organism.

Reactions:
  di-trans,poly-cis-Undecaprenyl diphosphate => di-trans,poly-cis-Undecaprenyl phosphate. di-trans,poly-cis-Undecaprenyl diphosphate + H2O <=> di-trans,poly-cis-Undecaprenyl phosphate + Orthophosphate (R05627, EC 3.6.1.27). Catalysed by undecaprenyl-diphosphatase: B6259_01760.
  UDP-D-glucose + 1,2-Diacyl-sn-glycerol => beta-Glc-DAG. UDP-D-glucose + 1,2-Diacyl-sn-glycerol <=> UDP + beta-Glc-DAG (R12898, EC 2.4.1.315). Catalysed by processive 1,2-diacylglycerol beta-glucosyltransferase: B6259_09175.
  UDP-D-glucose + beta-Glc-DAG => Glc2-DAG. UDP-D-glucose + beta-Glc-DAG <=> UDP + Glc2-DAG (R12899, EC 2.4.1.315). Catalysed by processive 1,2-diacylglycerol beta-glucosyltransferase: B6259_09175.

Other genes on the map:
  B6259_00185: hypothetical protein [K01005; EC 2.7.8.-]
  B6259_08205: hypothetical protein [K01005; EC 2.7.8.-]

This pathway is Teichoic acid biosynthesis - Ruminococcaceae bacterium CPB6.
KEGG pathway rbp00552
Class: Metabolism > Glycan biosynthesis and metabolism
